# Cell wall organisation

Organism: Populus trichocarpa
Source: MapMan bin assignment (PLAZA 5.0)

Cell wall organisation > cellulose (78):
LOC112325826, LOC18095917, LOC18097081, LOC18098280, LOC18098691, LOC18099532, LOC18099617, LOC18104854, LOC18104872, LOC18105767, LOC18105768, LOC18107335, LOC18107336, LOC18108417, LOC7453627, LOC7454419, LOC7455521, LOC7455522, LOC7455810, LOC7455896, LOC7456315, LOC7456929, LOC7457156, LOC7457595, LOC7457732,
LOC7457792, LOC7458950, LOC7459022, LOC7459550, LOC7459765, LOC7460214, LOC7460657, LOC7462014, LOC7462865, LOC7462873, LOC7463848, LOC7465328, LOC7465969, LOC7466417, LOC7466831, LOC7468772, LOC7468976, LOC7468983, LOC7469167, LOC7469468, LOC7470198, LOC7471052, LOC7471584, LOC7472710, LOC7473619,
LOC7474386, LOC7477105, LOC7477838, LOC7478849, LOC7480590, LOC7480591, LOC7481749, LOC7482264, LOC7482283, LOC7483099, LOC7483108, LOC7483496, LOC7484714, LOC7486352, LOC7486780, LOC7487018, LOC7489430, LOC7490850, LOC7491288, LOC7491486, LOC7492474, LOC7495233, LOC7496107, LOC7496139, LOC7496478,
LOC7497261, LOC7497781, LOC7497843

Cell wall organisation > Casparian strip formation (11):
LOC127905447, LOC18100523, LOC7457909, LOC7460698, LOC7461597, LOC7469971, LOC7469972, LOC7478575, LOC7489599, LOC7489808, LOC7492240

Cell wall organisation > hemicellulose (148):
LOC7467207 LOC7471096 LOC7482604 LOC7492071 Potri.019G070200 LOC18100079 LOC7467244 LOC7491436 LOC7462594 LOC7459503 LOC18111033 LOC7472627 LOC7463351 LOC7471833 LOC18098789 LOC7496813 LOC7473144 LOC7458492 LOC7467102 LOC7483772 LOC7495702 LOC7455031 Potri.002G083800 LOC7490322 LOC7484893
LOC7459540 LOC7467609 LOC18104325 LOC7466901 LOC18111240 LOC7455528 LOC7469156 LOC7468470 LOC7466087 LOC7494505 LOC7465559 LOC7468503 LOC7453579 LOC7460755 LOC7459108 LOC7494077 LOC7460399 LOC7478284 LOC112324182 LOC7491169 LOC7462260 LOC7459060 LOC18104995 LOC7474427 LOC7488355
LOC7494503 LOC18106546 LOC18095505 LOC7457626 LOC7482437 LOC7478857 LOC7462810 LOC7478822 LOC7472355 LOC7479048 LOC7456098 LOC7489772 LOC7466834 LOC7476438 LOC7460707 LOC7494507 LOC7462809 LOC18099326 LOC7473207 LOC7474426 LOC7472447 LOC7454368 LOC7466469 LOC7492762 LOC18106051
LOC7490074 LOC7474950 LOC7460926 LOC18100141 LOC18097167 LOC7476827 LOC7484347 LOC7470447 LOC7476399 LOC7455792 LOC7478716 LOC7474931 LOC7479318 LOC7496525 LOC7496067 Potri.014G190900 LOC18101267 LOC7495490 LOC7463186 LOC7460273 LOC7458303 LOC7498012 LOC7479834 LOC18105786 LOC7463315
LOC7488339 LOC7466919 LOC7481839 LOC7477780 LOC7468681 LOC7490184 LOC7492070 LOC7458722 LOC18097995 LOC7492448 LOC7486894 LOC7484635 LOC7469520 LOC7485844 LOC18104624 LOC7475950 LOC18108398 LOC7484741 LOC18104898 LOC7493588 LOC18111132 LOC18094117 LOC18100226 LOC7474410 LOC18102386
LOC7468802 LOC7469046 LOC18096263 LOC7490710 LOC7466731 LOC7482172 LOC18099255 LOC7494598 LOC7478856 LOC7477081 LOC7460398 LOC7473239 LOC7457851 LOC18098343 LOC7481761 LOC7457387 LOC7489177 LOC18104196 LOC18098176 LOC7497832 LOC7491280 LOC7455267 LOC7491279

Cell wall organisation > pectin (206):
LOC112323253, LOC112323596, LOC112324147, LOC112324535, LOC127903949, LOC127904087, LOC127904088, LOC127904868, LOC127904871, LOC18094334, LOC18094642, LOC18094669, LOC18094671, LOC18094855, LOC18095176, LOC18095377, LOC18095581, LOC18095591, LOC18096747, LOC18096813, LOC18097348, LOC18097453, LOC18097672, LOC18098410, LOC18098411,
LOC18098443, LOC18098573, LOC18098638, LOC18098639, LOC18098640, LOC18099035, LOC18099521, LOC18099683, LOC18099684, LOC18099922, LOC18099923, LOC18099976, LOC18100052, LOC18100090, LOC18100112, LOC18100132, LOC18100262, LOC18100263, LOC18100264, LOC18100265, LOC18100268, LOC18100287, LOC18100306, LOC18100578, LOC18100688,
LOC18102818, LOC18103028, LOC18103429, LOC18104386, LOC18105815, LOC18107085, LOC18107361, LOC18107673, LOC18107806, LOC18110050, LOC18111091, LOC18111092, LOC18111093, LOC18111197, LOC7453717, LOC7453748, LOC7453817, LOC7453863, LOC7453960, LOC7453961, LOC7455411, LOC7456021, LOC7456023, LOC7456071, LOC7456677,
LOC7457370, LOC7457711, LOC7457856, LOC7458030, LOC7458080, LOC7458380, LOC7458446, LOC7460449, LOC7460526, LOC7460710, LOC7460766, LOC7460969, LOC7461226, LOC7461286, LOC7461977, LOC7462332, LOC7462336, LOC7463208, LOC7463297, LOC7464047, LOC7464892, LOC7465397, LOC7467675, LOC7467866, LOC7467925,
LOC7468445, LOC7468487, LOC7468711, LOC7468748, LOC7468975, LOC7469054, LOC7469382, LOC7469496, LOC7469497, LOC7469664, LOC7470014, LOC7470401, LOC7470771, LOC7471119, LOC7471605, LOC7471606, LOC7471614, LOC7471616, LOC7471617, LOC7472119, LOC7472610, LOC7472630, LOC7472700, LOC7473014, LOC7473018,
LOC7473225, LOC7473629, LOC7474053, LOC7474668, LOC7475195, LOC7475290, LOC7476660, LOC7476661, LOC7476742, LOC7476744, LOC7476745, LOC7476854, LOC7476925, LOC7477066, LOC7477403, LOC7477781, LOC7478125, LOC7478187, LOC7478867, LOC7478894, LOC7478925, LOC7478927, LOC7479130, LOC7479166, LOC7479632,
LOC7479747, LOC7479851, LOC7480151, LOC7480780, LOC7480784, LOC7481246, LOC7481562, LOC7481635, LOC7481804, LOC7482190, LOC7482204, LOC7482262, LOC7482285, LOC7483648, LOC7484361, LOC7484363, LOC7484379, LOC7484524, LOC7484721, LOC7485036, LOC7485233, LOC7485431, LOC7485900, LOC7486096, LOC7486611,
LOC7486688, LOC7486834, LOC7486854, LOC7486855, LOC7487796, LOC7487797, LOC7488611, LOC7488887, LOC7488923, LOC7490670, LOC7491265, LOC7492498, LOC7492743, LOC7493931, LOC7494027, LOC7494578, LOC7494805, LOC7495143, LOC7495241, LOC7495526, LOC7495953, LOC7496396, LOC7496494, LOC7496670, LOC7496835,
LOC7497553, LOC7497590, Potri.003G002800, Potri.006G064900, Potri.006G256700, Potri.017G087300

Cell wall organisation > cell wall proteins (146):
LOC112325331, LOC112325935, LOC112327877, LOC127904282, LOC127905847, LOC18094366, LOC18094430, LOC18094559, LOC18095008, LOC18095598, LOC18096238, LOC18096890, LOC18096925, LOC18097844, LOC18098058, LOC18098171, LOC18098190, LOC18098193, LOC18098428, LOC18099567, LOC18100207, LOC18100689, LOC18100769, LOC18101147, LOC18101282,
LOC18101565, LOC18101566, LOC18102123, LOC18102788, LOC18104534, LOC18104680, LOC18104681, LOC18104958, LOC18105019, LOC18105281, LOC18105282, LOC18105666, LOC18106472, LOC18106544, LOC18107406, LOC18107633, LOC18107897, LOC18108571, LOC18109926, LOC18110998, LOC18111291, LOC7455610, LOC7455627, LOC7455738, LOC7455830,
LOC7455981, LOC7456207, LOC7456389, LOC7458137, LOC7458225, LOC7458500, LOC7458844, LOC7459236, LOC7459953, LOC7460697, LOC7461543, LOC7461692, LOC7462529, LOC7462957, LOC7463044, LOC7463200, LOC7463298, LOC7463299, LOC7463588, LOC7464268, LOC7464689, LOC7464690, LOC7464872, LOC7465161, LOC7465400,
LOC7467471, LOC7467552, LOC7467888, LOC7468085, LOC7468125, LOC7468796, LOC7468803, LOC7468880, LOC7468910, LOC7469331, LOC7470432, LOC7472089, LOC7473010, LOC7473257, LOC7474178, LOC7474194, LOC7475190, LOC7477688, LOC7478586, LOC7478823, LOC7480025, LOC7480027, LOC7480690, LOC7481534, LOC7481578,
LOC7481679, LOC7481721, LOC7481824, LOC7482147, LOC7482584, LOC7482875, LOC7483221, LOC7483649, LOC7483781, LOC7484763, LOC7485112, LOC7485124, LOC7485288, LOC7485701, LOC7486473, LOC7487259, LOC7487799, LOC7487800, LOC7488074, LOC7488387, LOC7489338, LOC7489684, LOC7489866, LOC7491285, LOC7492403,
LOC7493344, LOC7493590, LOC7493991, LOC7494455, LOC7495733, LOC7495835, LOC7495984, LOC7496398, LOC7496606, LOC7496906, LOC7497378, LOC7497421, LOC7498063, LOC7498069, Potri.001G147200, Potri.003G223501, Potri.010G031700, Potri.014G135100, Potri.017G050200, Potri.019G120800, Potri.019G121200

Cell wall organisation > cell wall hydroxycinnamic acids (1):
LOC7458755

Cell wall organisation > lignin (68):
- LOC112324975 (shikimate O-hydroxycinnamoyltransferase)
- LOC112325957 (cinnamoyl-CoA reductase 1)
- LOC112327651 (NADPH--cytochrome P450 reductase)
- LOC18094244 (shikimate O-hydroxycinnamoyltransferase)
- LOC18094264 (cinnamoyl-CoA reductase 1)
- LOC18095593 (laccase-17)
- LOC18095594 (laccase-17)
- LOC18095620 (beta-glucosidase 18)
- LOC18097400 (beta-glucosidase 46)
- LOC18099227 (cytochrome P450 84A1)
- LOC18099238 (peroxidase 72)
- LOC18100491 (NADPH--cytochrome P450 reductase 1)
- LOC18102212 (laccase-2)
- LOC18106094 (cytochrome P450 98A2-like)
- LOC18107656 (probable caffeoyl-CoA O-methyltransferase At4g26220)
- LOC18109550 (anthocyanidin 3-O-glucosyltransferase 5)
- LOC7454487 (membrane steroid-binding protein 1)
- LOC7454935 (laccase-2)
- LOC7454937 (laccase-17)
- LOC7455872 (membrane-associated progesterone-binding protein 4)
- LOC7456187 (laccase-17)
- LOC7457267 (laccase-4)
- LOC7457542 (caffeoyl-CoA O-methyltransferase 1)
- LOC7457813 (caffeoyl-CoA O-methyltransferase)
- LOC7458431 (probable steroid-binding protein 3)
- LOC7458572 (beta-glucosidase 47)
- LOC7458907 (cytochrome P450 98A2)
- LOC7459098 (caffeoyl-CoA O-methyltransferase)
- LOC7460825 (laccase-17)
- LOC7462337 (laccase-17)
- LOC7464476 (caffeic acid 3-O-methyltransferase 3)
- LOC7466052 (laccase-4)
- LOC7468043 (laccase-4)
- LOC7468582 (laccase-4)
- LOC7468699 (probable steroid-binding protein 3)
- LOC7473148 (anthocyanidin 3-O-glucosyltransferase 5)
- LOC7473149 (anthocyanidin 3-O-glucosyltransferase 5)
- LOC7475075 (laccase-2)
- LOC7475727 (caffeoylshikimate esterase)
- LOC7476736 (membrane steroid-binding protein 2)
- LOC7478310 (shikimate O-hydroxycinnamoyltransferase)
- LOC7478550 (laccase-4)
- LOC7479718 (peroxidase 9)
- LOC7480159 (cytochrome P450 84A1)
- LOC7481523 (laccase-2)
- LOC7482104 (membrane steroid-binding protein 1)
- LOC7482778 (laccase-17)
- LOC7486620 (caffeoylshikimate esterase)
- LOC7488968 (NADPH--cytochrome P450 reductase)
- LOC7490064 (probable cinnamyl alcohol dehydrogenase)
- LOC7492044 (caffeoyl-CoA O-methyltransferase 2)
- LOC7493223 (cinnamoyl-CoA reductase 1)
- LOC7493466 (caffeic acid 3-O-methyltransferase 1)
- LOC7494301 (cytochrome P450 84A1)
- LOC7494473 (laccase-4)
- LOC7495182 (acyl transferase 4)
- LOC7495509 (peroxidase 72)
- LOC7495679 (cytochrome P450 98A2)
- Potri.001G045500
- Potri.001G045800
- Potri.001G046100
- Potri.001G046400
- Potri.002G106566
- Potri.004G019366
- Potri.004G019500
- Potri.004G019700
- Potri.006G097000
- Potri.016G112100

Cell wall organisation > callose (21):
- LOC18094994 (callose synthase 2)
- LOC18097371 (glucan endo-1,3-beta-glucosidase 1)
- LOC18099014 (callose synthase 5)
- LOC18104634 (callose synthase 12)
- LOC18106633 (glucan endo-1,3-beta-glucosidase 2)
- LOC18111222 (glucan endo-1,3-beta-glucosidase 1)
- LOC7453821 (callose synthase 10)
- LOC7455035 (glucan endo-1,3-beta-glucosidase 11)
- LOC7459761 (glucan endo-1,3-beta-glucosidase 3)
- LOC7460528 (callose synthase 9)
- LOC7461366 (glucan endo-1,3-beta-glucosidase 4)
- LOC7463606 (callose synthase 3)
- LOC7464648 (callose synthase 7)
- LOC7468731 (callose synthase 7)
- LOC7471839 (callose synthase 11)
- LOC7471885 (putative callose synthase 8)
- LOC7482904 (glucan endo-1,3-beta-glucosidase 3)
- LOC7483251 (glucan endo-1,3-beta-glucosidase 4)
- LOC7483272 (callose synthase 3)
- LOC7491407 (glucan endo-1,3-beta-glucosidase 11)
- LOC7493561 (glucan endo-1,3-beta-glucosidase 2)

Cell wall organisation > sporopollenin (21):
LOC7466900, LOC7497575, LOC7485127, LOC18100002, LOC7455623, LOC18103558, LOC7497255, LOC7491440, LOC7483815, LOC7487450, LOC7469910, LOC7460700, LOC7457663, LOC7471438, LOC18105147, LOC7483951, LOC7462645, LOC7460544, LOC7466251, LOC7477859, LOC18102157

Cell wall organisation > cutin and suberin (71):
LOC112324466 LOC112326158 LOC18094858 LOC18096713 LOC18096754 LOC18098045 LOC18102213 LOC18104805 LOC18105329 LOC18105332 LOC18106708 LOC18107914 LOC18108194 LOC18108459 LOC7453556 LOC7456253 LOC7456620 LOC7457181 LOC7458131 LOC7458180 LOC7458744 LOC7459028 LOC7460578 LOC7461283 LOC7461618
LOC7461670 LOC7463394 LOC7464262 LOC7464520 LOC7465139 LOC7467037 LOC7467377 LOC7468004 LOC7468048 LOC7468142 LOC7468634 LOC7469323 LOC7469501 LOC7470102 LOC7471140 LOC7471197 LOC7474064 LOC7474641 LOC7474947 LOC7474948 LOC7475745 LOC7479040 LOC7479041 LOC7481193 LOC7481488
LOC7482333 LOC7482785 LOC7484921 LOC7485279 LOC7485479 LOC7486378 LOC7487210 LOC7487211 LOC7487723 LOC7487969 LOC7489710 LOC7494089 LOC7494899 LOC7496439 LOC7496575 LOC7496976 LOC7497523 Potri.009G145100 Potri.014G152900 Potri.014G167550 Potri.017G068500

Identifier: 21
Child terms with annotated genes: Cell wall organisation > cellulose (78); Cell wall organisation > Casparian strip formation (11); Cell wall organisation > hemicellulose (148); Cell wall organisation > pectin (206); Cell wall organisation > cell wall proteins (146); Cell wall organisation > cell wall hydroxycinnamic acids (1); Cell wall organisation > lignin (68); Cell wall organisation > callose (21); Cell wall organisation > sporopollenin (21); Cell wall organisation > cutin and suberin (71)
